Organism: Geodermatophilus telluris. Proteins placed by automatic annotation (unreviewed entries).

Sub-pathway: (S)-malate from isocitrate
Step 2 of 2: malate synthase (EC 2.3.3.9). Genes: glcB (SAMN05660690_3693, A0A1G6SZS6)
  glyoxylate + acetyl-CoA + H2O = (S)-malate + CoA + H(+) [RHEA:18181]

Pathway: glyoxylate cycle (carbohydrate metabolism) in Geodermatophilus telluris.
